A KEGG organism pathway
Organism: Populus nigra (Lombardy poplar) (Eukaryotes > Plants > Eudicots > Willow family)
The steps and any description are KEGG's general ones. This genome's genes are matched to them by orthology.

[Reaction sequence 1]
(1) L-Glutamate => L-Glutamyl-tRNA(Glu). tRNA(Glu) + L-Glutamate + ATP <=> L-Glutamyl-tRNA(Glu) + Diphosphate + AMP (R05578, EC 6.1.1.17). Catalysed by glutamyl-tRNA synthetase: 133680437, 133694488.
(2) L-Glutamyl-tRNA(Glu) => (S)-4-Amino-5-oxopentanoate. L-Glutamyl-tRNA(Glu) + NADPH + H+ <=> (S)-4-Amino-5-oxopentanoate + tRNA(Glu) + NADP+ (R04109, EC 1.2.1.70). Catalysed by glutamyl-tRNA reductase: 133679347, 133691643, 133704623.
(3) (S)-4-Amino-5-oxopentanoate => 5-Aminolevulinate. 5-Aminolevulinate <=> (S)-4-Amino-5-oxopentanoate (R02272, EC 5.4.3.8). Catalysed by glutamate-1-semialdehyde 2,1-aminomutase: 133675866.
(4) 5-Aminolevulinate => Porphobilinogen. 2 5-Aminolevulinate <=> Porphobilinogen + 2 H2O (R00036, EC 4.2.1.24). Catalysed by porphobilinogen synthase: 133692735.
(5) Porphobilinogen => Hydroxymethylbilane. 4 Porphobilinogen + H2O <=> Hydroxymethylbilane + 4 Ammonia (R00084, EC 2.5.1.61). Catalysed by hydroxymethylbilane synthase: 133672282, 133693183.
(6) Hydroxymethylbilane => Uroporphyrinogen III. Hydroxymethylbilane <=> Uroporphyrinogen III + H2O (R03165, EC 4.2.1.75). Catalysed by uroporphyrinogen-III synthase: 133682401.
(7) Uroporphyrinogen III => Coproporphyrinogen III. Uroporphyrinogen III <=> Coproporphyrinogen III + 4 CO2 (R03197, EC 4.1.1.37). Catalysed by uroporphyrinogen decarboxylase: 133668501, 133690568.
(8) Coproporphyrinogen III => Protoporphyrinogen IX. Coproporphyrinogen III + Oxygen <=> Protoporphyrinogen IX + 2 CO2 + 2 H2O (R03220, EC 1.3.3.3). Catalysed by coproporphyrinogen III oxidase: 133703892.
(9) Protoporphyrinogen IX => Protoporphyrin. Protoporphyrinogen IX + 3 Oxygen <=> Protoporphyrin + 3 Hydrogen peroxide (R03222, EC 1.3.3.4). Catalysed by protoporphyrinogen/coproporphyrinogen III oxidase: 133681395, 133692896, 133694166.
(10) Protoporphyrin => Heme. Protoporphyrin + Fe2+ <=> Heme + 2 H+ (R00310, EC 4.98.1.1). Catalysed by protoporphyrin/coproporphyrin ferrochelatase: 133668445, 133689219, 133699509.

[Reaction sequence 2 (genes listed for only part of it)]
(1) L-Glutamyl-tRNA(Glu) => (S)-4-Amino-5-oxopentanoate. Reaction R04109 (133679347, 133691643, 133704623), as in step 2 of reaction sequence 1.
(2) (S)-4-Amino-5-oxopentanoate => 5-Aminolevulinate. Reaction R02272 (133675866), as in step 3 of reaction sequence 1.
(3) 5-Aminolevulinate => Porphobilinogen. Reaction R00036 (133692735), as in step 4 of reaction sequence 1.
(4) Porphobilinogen => Hydroxymethylbilane. Reaction R00084 (133672282, 133693183), as in step 5 of reaction sequence 1.
(5) Hydroxymethylbilane => Uroporphyrinogen III. Reaction R03165 (133682401), as in step 6 of reaction sequence 1.
(6) Uroporphyrinogen III => Coproporphyrinogen III. Reaction R03197 (133668501, 133690568), as in step 7 of reaction sequence 1.
(7) Coproporphyrinogen III => Coproporphyrin III. Coproporphyrinogen III + 3 Oxygen <=> Coproporphyrin III + 3 Hydrogen peroxide (R04178, EC 1.3.3.15). Catalysed by protoporphyrinogen/coproporphyrinogen III oxidase: 133681395, 133692896, 133694166.
(8) Coproporphyrin III => Fe-coproporphyrin III. Fe-coproporphyrin III + 2 H+ <=> Coproporphyrin III + Fe2+ (R11329, EC 4.99.1.9). Catalysed by protoporphyrin/coproporphyrin ferrochelatase: 133668445, 133689219, 133699509.
(9) Fe-coproporphyrin III => Heme. Reaction R11522. No gene is listed for this step.

[Reaction sequence 3 (genes listed for only part of it)]
(1) L-Glutamyl-tRNA(Glu) => (S)-4-Amino-5-oxopentanoate. Reaction R04109 (133679347, 133691643, 133704623), as in step 2 of reaction sequence 1.
(2) (S)-4-Amino-5-oxopentanoate => 5-Aminolevulinate. Reaction R02272 (133675866), as in step 3 of reaction sequence 1.
(3) 5-Aminolevulinate => Porphobilinogen. Reaction R00036 (133692735), as in step 4 of reaction sequence 1.
(4) Porphobilinogen => Hydroxymethylbilane. Reaction R00084 (133672282, 133693183), as in step 5 of reaction sequence 1.
(5) Hydroxymethylbilane => Uroporphyrinogen III. Reaction R03165 (133682401), as in step 6 of reaction sequence 1.
(6) Uroporphyrinogen III => Precorrin 2. 2 S-Adenosyl-L-methionine + Uroporphyrinogen III <=> 2 S-Adenosyl-L-homocysteine + Precorrin 2 (R03194, EC 2.1.1.107). Catalysed by uroporphyrin-III C-methyltransferase: 133680938.
(7) Precorrin 2 => Sirohydrochlorin. Reaction R03947. No gene is listed for this step.
(8) Sirohydrochlorin => Siroheme. Siroheme + 2 H+ <=> Fe2+ + Sirohydrochlorin (R02864, EC 4.99.1.4). Catalysed by sirohydrochlorin ferrochelatase: 133678779.

[Further reactions]
- Uroporphyrinogen I => Coproporphyrinogen I. Uroporphyrinogen I <=> Coproporphyrinogen I + 4 CO2 (R04972, EC 4.1.1.37). Catalysed by uroporphyrinogen decarboxylase: 133668501, 133690568.
- Protoporphyrin => Magnesium protoporphyrin. ATP + Protoporphyrin + Magnesium cation + H2O <=> ADP + Orthophosphate + Magnesium protoporphyrin + 2 H+ (R03877, EC 6.6.1.1). Catalysed by magnesium chelatase subunit H: 133676853, 133689342; magnesium chelatase subunit D: 133680327; magnesium chelatase subunit I: 133699443, 133703701.
- Magnesium protoporphyrin => Magnesium protoporphyrin monomethyl ester. S-Adenosyl-L-methionine + Magnesium protoporphyrin <=> S-Adenosyl-L-homocysteine + Magnesium protoporphyrin monomethyl ester (R04237, EC 2.1.1.11). Catalysed by magnesium-protoporphyrin O-methyltransferase: 133679010.
- Magnesium protoporphyrin monomethyl ester => 13(1)-Hydroxy-magnesium-protoporphyrin IX 13-monomethyl ester. Magnesium protoporphyrin monomethyl ester + NADPH + H+ + Oxygen <=> 13(1)-Hydroxy-magnesium-protoporphyrin IX 13-monomethyl ester + NADP+ + H2O (R06265, EC 1.14.13.81). Catalysed by magnesium-protoporphyrin IX monomethyl ester (oxidative) cyclase: 133677410, 133689692.
- 13(1)-Hydroxy-magnesium-protoporphyrin IX 13-monomethyl ester => 13(1)-Oxo-magnesium-protoporphyrin IX 13-monomethyl ester. 13(1)-Hydroxy-magnesium-protoporphyrin IX 13-monomethyl ester + NADPH + H+ + Oxygen <=> 13(1)-Oxo-magnesium-protoporphyrin IX 13-monomethyl ester + NADP+ + 2 H2O (R06266, EC 1.14.13.81). Catalysed by magnesium-protoporphyrin IX monomethyl ester (oxidative) cyclase: 133677410, 133689692.
- 13(1)-Oxo-magnesium-protoporphyrin IX 13-monomethyl ester => Divinylprotochlorophyllide. 13(1)-Oxo-magnesium-protoporphyrin IX 13-monomethyl ester + NADPH + H+ + Oxygen <=> Divinylprotochlorophyllide + NADP+ + 2 H2O (R06267, EC 1.14.13.81). Catalysed by magnesium-protoporphyrin IX monomethyl ester (oxidative) cyclase: 133677410, 133689692.
- Protochlorophyllide => Chlorophyllide. Chlorophyllide + NADP+ <=> Protochlorophyllide + NADPH + H+ (R03845, EC 1.3.1.33). Catalysed by protochlorophyllide reductase: 133670083, 133671044, 133703989.
- Chlorophyllide => Chlorophyll a. Chlorophyllide + Phytyl diphosphate <=> Chlorophyll a + Diphosphate (R06284, EC 2.5.1.62). Catalysed by chlorophyll/bacteriochlorophyll a synthase: 133676908, 133690181.
- Chlorophyll a => Chlorophyllide. Chlorophyll a + H2O <=> Chlorophyllide + Phytol (R05618, EC 3.1.1.14). Catalysed by chlorophyllase: 133694064, 133694118, 133696253.
- Chlorophyllide => 7(1)-Hydroxychlorophyllide a. Chlorophyllide + Oxygen + NADPH + H+ <=> 7(1)-Hydroxychlorophyllide a + H2O + NADP+ (R08203, EC 1.14.13.122). Catalysed by chlorophyllide a oxygenase: 133692336, 133695009.
- 7(1)-Hydroxychlorophyllide a => Chlorophyllide b. 7(1)-Hydroxychlorophyllide a + Oxygen + NADPH + H+ <=> Chlorophyllide b + 2 H2O + NADP+ (R08204, EC 1.14.13.122). Catalysed by chlorophyllide a oxygenase: 133692336, 133695009.
- Chlorophyllide b => 7(1)-Hydroxychlorophyllide a. 7(1)-Hydroxychlorophyllide a + NAD+ <=> Chlorophyllide b + NADH + H+ (R08914, EC 1.1.1.294). Catalysed by chlorophyll(ide) b reductase: 133674585, 133704511.
- Chlorophyllide => Pheophorbide a. Chlorophyllide + 2 H+ <=> Pheophorbide a + Magnesium cation (R09033, EC 4.99.1.10). Catalysed by magnesium dechelatase: 133677067, 133691678, 133693720, 133700760.
- Pheophorbide a => Red chlorophyll catabolite. Pheophorbide a + 2 Reduced ferredoxin + 2 H+ + Oxygen <=> Red chlorophyll catabolite + 2 Oxidized ferredoxin (R08921, EC 1.14.15.17). Catalysed by pheophorbide a oxygenase: 133699781.
- Red chlorophyll catabolite => Primary fluorescent chlorophyll catabolite. Primary fluorescent chlorophyll catabolite + 2 Oxidized ferredoxin <=> Red chlorophyll catabolite + 2 Reduced ferredoxin + 2 H+ (R09032, EC 1.3.7.12). Catalysed by red chlorophyll catabolite reductase: 133672555, 133672620, 133673441.
- Bacteriochlorophyllide b => Geranylgeranyl bacteriochlorophyllide b. Bacteriochlorophyllide b + Geranylgeranyl diphosphate <=> Geranylgeranyl bacteriochlorophyllide b + Diphosphate (R11517, EC 2.5.1.133). Catalysed by chlorophyll/bacteriochlorophyll a synthase: 133676908, 133690181.
- Geranylgeranyl bacteriochlorophyllide b => Bacteriochlorophyll b. Geranylgeranyl bacteriochlorophyllide b + 3 NADPH + 3 H+ <=> Bacteriochlorophyll b + 3 NADP+ (R11518, EC 1.3.1.111). Catalysed by geranylgeranyl diphosphate/geranylgeranyl-bacteriochlorophyllide a reductase: 133675214, 133678089, 133679837, 133699886.
- Bacteriochlorophyllide a => Geranylgeranyl bacteriochlorophyllide a. Geranylgeranyl diphosphate + Bacteriochlorophyllide a <=> Geranylgeranyl bacteriochlorophyllide a + Diphosphate (R11514, EC 2.5.1.133). Catalysed by chlorophyll/bacteriochlorophyll a synthase: 133676908, 133690181.
- Geranylgeranyl bacteriochlorophyllide a => Bacteriochlorophyll a. Bacteriochlorophyll a + 3 NADP+ <=> Geranylgeranyl bacteriochlorophyllide a + 3 NADPH + 3 H+ (R11226, EC 1.3.1.111). Catalysed by geranylgeranyl diphosphate/geranylgeranyl-bacteriochlorophyllide a reductase: 133675214, 133678089, 133679837, 133699886.
- Chlorophyllide b => 7(1)-Hydroxychlorophyllide a. 7(1)-Hydroxychlorophyllide a + NADP+ <=> Chlorophyllide b + NADPH + H+ (R08915, EC 1.1.1.294). Catalysed by chlorophyll(ide) b reductase: 133674585, 133704511.
- Chlorophyllide b => Chlorophyll b. Chlorophyllide b + Phytyl diphosphate <=> Chlorophyll b + Diphosphate (R09067, EC 2.5.1.62). Catalysed by chlorophyll/bacteriochlorophyll a synthase: 133676908, 133690181.
- Chlorophyll b => Chlorophyllide b. Chlorophyll b + H2O <=> Chlorophyllide b + Phytol (R09068, EC 3.1.1.14). Catalysed by chlorophyllase: 133694064, 133694118, 133696253.
- Chlorophyll b => 7(1)-Hydroxychlorophyll a. 7(1)-Hydroxychlorophyll a + NAD+ <=> Chlorophyll b + NADH + H+ (R09069, EC 1.1.1.294). Catalysed by chlorophyll(ide) b reductase: 133674585, 133704511.
- 7(1)-Hydroxychlorophyll a => Chlorophyll a. 7(1)-Hydroxychlorophyll a + 2 Reduced ferredoxin + 2 H+ <=> Chlorophyll a + 2 Oxidized ferredoxin + H2O (R09071, EC 1.17.7.2). Catalysed by 7-hydroxymethyl chlorophyll a reductase: 133697961.
- Chlorophyll a => Pheophytin a. Chlorophyll a + 2 H+ <=> Pheophytin a + Magnesium cation (R08584, EC 4.99.1.10). Catalysed by magnesium dechelatase: 133677067, 133691678, 133693720, 133700760.
- Chlorophyll b => 7(1)-Hydroxychlorophyll a. 7(1)-Hydroxychlorophyll a + NADP+ <=> Chlorophyll b + NADPH + H+ (R09070, EC 1.1.1.294). Catalysed by chlorophyll(ide) b reductase: 133674585, 133704511.
- Divinylprotochlorophyllide => Divinyl chlorophyllide a. Divinyl chlorophyllide a + NADP+ <=> Divinylprotochlorophyllide + NADPH + H+ (R06286, EC 1.3.1.33). Catalysed by protochlorophyllide reductase: 133670083, 133671044, 133703989.
- Divinyl chlorophyllide a => Chlorophyllide. Divinyl chlorophyllide a + NADPH + H+ <=> Chlorophyllide + NADP+ (R06272, EC 1.3.1.75). Catalysed by divinyl chlorophyllide a 8-vinyl-reductase: 133704080.
- Divinylprotochlorophyllide => Protochlorophyllide. Divinylprotochlorophyllide + NADPH + H+ <=> Protochlorophyllide + NADP+ (R06896, EC 1.3.1.75). Catalysed by divinyl chlorophyllide a 8-vinyl-reductase: 133704080.
- Fe2+ => Fe3+. Oxygen + 4 Fe2+ + 4 H+ <=> 4 Fe3+ + 2 H2O (R00078, EC 1.16.3.1). Catalysed by ferritin heavy chain: 133676736, 133677334, 133687966, 133697045, 133704392; frataxin: 133669420.
- Biliverdin => (3Z)-Phytochromobilin. (3Z)-Phytochromobilin + 2 Oxidized ferredoxin <=> Biliverdin + 2 Reduced ferredoxin (R03678, EC 1.3.7.4). Catalysed by phytochromobilin:ferredoxin oxidoreductase: 133679754, 133689008.
- Heme => Heme O. Heme + H2O + trans,trans-Farnesyl diphosphate <=> Heme O + Diphosphate (R07411, EC 2.5.1.141). Catalysed by heme o synthase: 133692624.
- Heme O => Heme A. Heme O + H2O + 2 Acceptor <=> Heme A + 2 Reduced acceptor (R07412, EC 1.17.99.9). Catalysed by heme a synthase: 133703965.
- Heme => Biliverdin + Fe2+. Heme + 6 Reduced ferredoxin + 3 Oxygen + 6 H+ <=> Biliverdin + Fe2+ + CO + 6 Oxidized ferredoxin + 3 H2O (R11579, EC 1.14.15.20). Catalysed by heme oxygenase (biliverdin-producing, ferredoxin): 133674833, 133687952.

Name of this pathway: Porphyrin metabolism - Populus nigra (Lombardy poplar)
KEGG pathway pnz00860
Class: Metabolism > Metabolism of cofactors and vitamins

[Modules complete in this genome]
- Heme biosynthesis, plants and bacteria, glutamate => heme (M00121)
